Clusters of the STRING functional association network
Organism: Saccharopolyspora erythraea NRRL 2338

Mixed, incl. ATP-grasp domain, and FtsX-like permease family: SACE_RS08270, acuC, SACE_RS08745, CAM01378.1, SACE_RS10140, acdA2, SACE_RS14080, SACE_RS14085, SACE_RS14095, SACE_RS15465, SACE_RS15470, proY, SACE_RS17935
Mixed, incl. ATP-grasp domain, and FtsX-like permease family: SACE_RS08270, acuC, SACE_RS08745, acdA2, SACE_RS15465, SACE_RS15470, proY, SACE_RS17935
Mixed, incl. Glyoxalase/Bleomycin resistance protein/Dioxygenase superfamily, and Sugar/inositol transporter: CAM01378.1, SACE_RS10140, SACE_RS14080, SACE_RS14085, SACE_RS14095
Acyl-CoA dehydrogenase family member 10/11, N-terminal, and Short-chain dehydrogenase/reductase, conserved site: SACE_RS13325, fadE21, fabG-2, SACE_RS13340, SACE_RS13350
Mixed, incl. Integrase-like, catalytic domain superfamily, and protein-DNA covalent cross-linking: xerD, SACE_RS22010, SACE_RS22015, SACE_RS22020, SACE_RS24570, SACE_RS28960, xerC-2, SACE_RS30915, SACE_RS30920, SACE_RS30925, SACE_RS35805, SACE_RS38125
Tyrosine-based site-specific recombinase activity, and Peptidase M23: xerD, SACE_RS28960, xerC-2, SACE_RS35805, SACE_RS38125
Mixed, incl. Two-component regulatory system, and Peptidase S1C: glxK, SACE_RS00465, SACE_RS00470, SACE_RS00475, SACE_RS00480, SACE_RS00485, SACE_RS00900, cseB, SACE_RS00910, SACE_RS00915, SACE_RS01305, SACE_RS01310, SACE_RS03745, SACE_RS03750, SACE_RS03765, SACE_RS04875, SACE_RS04880, htrA, SACE_RS08915, SACE_RS08920, cutS, SACE_RS12145, SACE_RS12150, SACE_RS13730, SACE_RS13735, SACE_3162, SACE_RS16190, SACE_RS16195, SACE_RS16200, SACE_RS16205, resD, SACE_RS16215, galE-3, gntP, SACE_RS19220, SACE_RS19835, SACE_RS19840, SACE_RS19845, SACE_RS19850, SACE_RS37740, SACE_RS23225, SACE_RS23230, SACE_RS25515, SACE_RS25550, phoR, SACE_RS29240, SACE_RS29245, SACE_RS29250, SACE_RS29255, SACE_RS30460, mtrB, mtrA, SACE_RS31215, SACE_RS31220, glxK-2, regX3, SACE_RS33580
Mixed, incl. Two-component regulatory system, and Peptidase S1C: SACE_RS00900, cseB, SACE_RS00910, SACE_RS00915, SACE_RS01305, SACE_RS01310, SACE_RS03745, SACE_RS03750, SACE_RS03765, SACE_RS04875, SACE_RS04880, htrA, SACE_RS08915, SACE_RS08920, cutS, SACE_RS13730, SACE_RS13735, SACE_3162, SACE_RS16190, SACE_RS16195, SACE_RS16200, SACE_RS16205, resD, SACE_RS16215, galE-3, SACE_RS19220, SACE_RS19835, SACE_RS19840, SACE_RS19845, SACE_RS19850, SACE_RS37740, SACE_RS23225, SACE_RS23230, SACE_RS25515, SACE_RS25550, phoR, SACE_RS29240, SACE_RS29245, SACE_RS29250, SACE_RS29255, SACE_RS30460, mtrB, mtrA, SACE_RS31215, SACE_RS31220, regX3, SACE_RS33580
Two-component regulatory system, and Peptidase S1C: SACE_RS00900, cseB, SACE_RS00910, SACE_RS00915, SACE_RS01305, SACE_RS01310, SACE_RS03745, SACE_RS03750, SACE_RS03765, SACE_RS04875, SACE_RS04880, htrA, SACE_RS08915, SACE_RS08920, cutS, SACE_RS13730, SACE_RS13735, SACE_RS19220, SACE_RS19835, SACE_RS19840, SACE_RS19845, SACE_RS19850, SACE_RS37740, SACE_RS23225, SACE_RS23230, SACE_RS25515, SACE_RS25550, phoR, SACE_RS29240, SACE_RS29245, SACE_RS29250, SACE_RS29255, SACE_RS30460, mtrB, mtrA, SACE_RS31215, SACE_RS31220, regX3, SACE_RS33580
Two-component regulatory system, and Peptidase S1C: SACE_RS01305, SACE_RS01310, SACE_RS03745, SACE_RS03750, SACE_RS03765, SACE_RS04875, SACE_RS04880, htrA, SACE_RS08915, SACE_RS08920, cutS, SACE_RS13730, SACE_RS13735, SACE_RS19220, SACE_RS23225, SACE_RS23230, SACE_RS25515, SACE_RS25550, phoR, SACE_RS29240, SACE_RS29245, SACE_RS29250, SACE_RS29255, SACE_RS30460, mtrB, mtrA, SACE_RS31215, SACE_RS31220, regX3, SACE_RS33580
Two-component regulatory system: SACE_RS01305, SACE_RS01310, SACE_RS03745, SACE_RS03750, SACE_RS04875, SACE_RS04880, SACE_RS08915, SACE_RS08920, cutS, SACE_RS13730, SACE_RS13735, SACE_RS19220, SACE_RS23225, SACE_RS23230, SACE_RS25515, SACE_RS25550, mtrB, mtrA, SACE_RS31215, SACE_RS31220, regX3, SACE_RS33580
Two-component regulatory system: SACE_RS01305, SACE_RS01310, SACE_RS03745, SACE_RS03750, SACE_RS04875, SACE_RS04880, SACE_RS13730, SACE_RS13735, SACE_RS19220, SACE_RS23225, SACE_RS23230, SACE_RS25515, SACE_RS25550, mtrB, mtrA, regX3, SACE_RS33580
Two-component regulatory system: SACE_RS04875, SACE_RS04880, SACE_RS19220, SACE_RS23225, SACE_RS23230
Two-component regulatory system: SACE_RS01305, SACE_RS01310, SACE_RS03745, SACE_RS03750, SACE_RS25515, SACE_RS25550, mtrB, mtrA
Mixed, incl. Glycosyltransferase RgtA/B/C/D-like, and GtrA-like protein: phoR, SACE_RS29240, SACE_RS29245, SACE_RS29250, SACE_RS29255
TRAP transporter solute receptor, TAXI family, and Two-component regulatory system: SACE_RS19835, SACE_RS19840, SACE_RS19845, SACE_RS19850, SACE_RS37740
Mixed, incl. GDP-mannose 4,6 dehydratase, and Methyltransferase domain: SACE_RS16190, SACE_RS16195, SACE_RS16200, SACE_RS16205, galE-3
Solute carrier family 13, and Two-component regulatory system: SACE_RS00465, SACE_RS00470, SACE_RS00475, SACE_RS00480, SACE_RS00485
P-type ion transporter activity, and Signal transduction histidine kinase, dimerisation/phosphoacceptor domain: kdpE, kdpD, kdpC, kdpB, kdpA, kdpF
GGDEF domain, and Anti-sigma factor antagonist activity: SACE_RS00455, SACE_RS04030, SACE_RS06550, SACE_RS06885, SACE_RS09815, SACE_RS10680, SACE_RS13070, SACE_RS13220, SACE_RS13645, SACE_RS13805, SACE_RS13855, SACE_RS14405, SACE_RS15330, SACE_RS15940, SACE_RS16740, SACE_RS16925, SACE_RS16965, SACE_RS16970, pat, SACE_3600, SACE_RS17460, SACE_RS18185, SACE_RS19865, SACE_RS20345, SACE_RS20350, rsbW, sig1, SACE_RS20365, SACE_RS20370, prsR, SACE_RS21185, SACE_RS21190, SACE_RS21260, prpC3, SACE_RS21360, SACE_RS21730, SACE_RS23285, SACE_RS23695, SACE_RS24145, SACE_RS26785, SACE_RS26790, SACE_RS27080, rsbW-2, sig1-2, SACE_RS30825, SACE_RS32530, SACE_RS32660, SACE_RS33150, SACE_RS34215, SACE_RS34445, dapE-2, SACE_RS35200, SACE_RS35205, SACE_RS35520, SACE_RS35545
GGDEF domain, and STAS domain: SACE_RS00455, SACE_RS04030, SACE_RS06550, SACE_RS06885, SACE_RS09815, SACE_RS10680, SACE_RS13070, SACE_RS13220, SACE_RS13645, SACE_RS13805, SACE_RS13855, SACE_RS14405, SACE_RS15330, SACE_RS15940, SACE_RS16740, SACE_RS16925, SACE_3600, SACE_RS17460, SACE_RS18185, SACE_RS19865, SACE_RS20345, SACE_RS20350, rsbW, sig1, SACE_RS20365, SACE_RS20370, prsR, SACE_RS21185, SACE_RS21190, SACE_RS21260, prpC3, SACE_RS21360, SACE_RS21730, SACE_RS23285, SACE_RS23695, SACE_RS24145, SACE_RS26785, SACE_RS26790, SACE_RS27080, rsbW-2, sig1-2, SACE_RS30825, SACE_RS32530, SACE_RS32660, SACE_RS33150, SACE_RS34215, SACE_RS34445, SACE_RS35520, SACE_RS35545
GGDEF domain, and STAS domain: SACE_RS00455, SACE_RS04030, SACE_RS06550, SACE_RS06885, SACE_RS09815, SACE_RS10680, SACE_RS13220, SACE_RS13645, SACE_RS13805, SACE_RS13855, SACE_RS14405, SACE_RS15330, SACE_RS15940, SACE_RS16740, SACE_RS16925, SACE_RS18185, SACE_RS19865, SACE_RS20345, SACE_RS20350, rsbW, sig1, SACE_RS20365, SACE_RS20370, prsR, SACE_RS21185, SACE_RS21190, SACE_RS21260, prpC3, SACE_RS21360, SACE_RS21730, SACE_RS23285, SACE_RS23695, SACE_RS24145, SACE_RS27080, rsbW-2, sig1-2, SACE_RS30825, SACE_RS32530, SACE_RS32660, SACE_RS33150, SACE_RS34215, SACE_RS34445, SACE_RS35520, SACE_RS35545
GGDEF domain, and Taxis: SACE_RS00455, SACE_RS04030, SACE_RS06550, SACE_RS06885, SACE_RS09815, SACE_RS10680, SACE_RS13805, SACE_RS13855, SACE_RS14405, SACE_RS15330, SACE_RS15940, SACE_RS16740, SACE_RS16925, SACE_RS19865, SACE_RS21185, SACE_RS21190, SACE_RS21260, SACE_RS21730, SACE_RS23285, SACE_RS23695, SACE_RS27080, SACE_RS30825, SACE_RS32660, SACE_RS33150, SACE_RS34215, SACE_RS34445, SACE_RS35520, SACE_RS35545
GGDEF domain: SACE_RS00455, SACE_RS09815, SACE_RS10680, SACE_RS13805, SACE_RS14405, SACE_RS15330, SACE_RS15940, SACE_RS16740, SACE_RS19865, SACE_RS21185, SACE_RS21190, SACE_RS21260, SACE_RS21730, SACE_RS23285, SACE_RS23695, SACE_RS27080, SACE_RS30825, SACE_RS33150, SACE_RS34215, SACE_RS34445, SACE_RS35520
EAL domain, and Diguanylate cyclase: SACE_RS00455, SACE_RS09815, SACE_RS10680, SACE_RS13805, SACE_RS15330, SACE_RS15940, SACE_RS21185, SACE_RS21190, SACE_RS21260, SACE_RS23285, SACE_RS23695, SACE_RS27080, SACE_RS30825, SACE_RS33150, SACE_RS34445, SACE_RS35520
EAL domain: SACE_RS00455, SACE_RS10680, SACE_RS13805, SACE_RS15330, SACE_RS15940, SACE_RS21260, SACE_RS23695, SACE_RS27080, SACE_RS30825, SACE_RS33150, SACE_RS34445
PAS fold-4: SACE_RS00455, SACE_RS10680, SACE_RS13805, SACE_RS27080, SACE_RS30825
Taxis, and Response regulator receiver domain: SACE_RS06550, SACE_RS06885, SACE_RS13855, SACE_RS16925, SACE_RS32660
STAS domain, and Transcription corepressor activity: SACE_RS13220, SACE_RS18185, SACE_RS20345, SACE_RS20350, rsbW, sig1, SACE_RS20365, SACE_RS20370, prsR, prpC3, SACE_RS21360, SACE_RS24145, rsbW-2, sig1-2, SACE_RS32530
STAS domain, and Transcription corepressor activity: SACE_RS18185, SACE_RS20345, SACE_RS20350, rsbW, sig1, prpC3, SACE_RS21360, rsbW-2, sig1-2, SACE_RS32530
Anti-sigma factor antagonist, and Transcription corepressor activity: SACE_RS20345, SACE_RS20350, rsbW, sig1, SACE_RS32530
Acyl carrier activity, and Enoyl-CoA hydratase/isomerase: SACE_RS22140, SACE_RS22150, SACE_RS22155, echA7, SACE_RS22170
CorA, cytoplasmic domain, and Bacterial photosynthetic reaction centre, H-chain, C-terminal: corA, corA-2, aprE, SACE_RS34430, SACE_RS34435
Helix_turn_helix, Lux Regulon, and Histidine kinase: SACE_RS00695, SACE_RS00705, SACE_RS03880, SACE_RS03885, SACE_RS03890, SACE_RS03895, SACE_RS04670, SACE_RS04675, SACE_RS04680, SACE_RS04685, SACE_RS05970, SACE_RS05975, SACE_RS08165, SACE_RS08170, SACE_RS08390, SACE_RS08395, SACE_RS08985, SACE_RS09395, SACE_RS09400, SACE_RS11605, SACE_RS11610, SACE_RS11615, SACE_RS11620, SACE_RS12460, SACE_RS14980, SACE_RS16045, SACE_RS16055, SACE_RS16390, SACE_RS16920, SACE_RS17780, SACE_RS17785, SACE_RS17790, SACE_RS18970, SACE_RS20330, SACE_RS20335, SACE_4893, SACE_RS24220, SACE_RS24235, SACE_RS25225, SACE_RS25230, degU, SACE_RS32210, SACE_6702, SACE_RS32255, SACE_RS32300, SACE_RS34075, SACE_RS34080, SACE_RS34085, SACE_RS34995, SACE_RS35000, SACE_RS35040, SACE_RS35045, SACE_RS35050, SACE_RS35055, SACE_RS35060, macS, SACE_RS35555
Helix_turn_helix, Lux Regulon, and Histidine kinase: SACE_RS00695, SACE_RS00705, SACE_RS03880, SACE_RS03885, SACE_RS03890, SACE_RS03895, SACE_RS04670, SACE_RS04675, SACE_RS04680, SACE_RS04685, SACE_RS05970, SACE_RS05975, SACE_RS08165, SACE_RS08170, SACE_RS08390, SACE_RS08395, SACE_RS08985, SACE_RS09395, SACE_RS09400, SACE_RS11605, SACE_RS11610, SACE_RS11615, SACE_RS11620, SACE_RS12460, SACE_RS14980, SACE_RS16045, SACE_RS16055, SACE_RS16390, SACE_RS16920, SACE_RS17780, SACE_RS17785, SACE_RS17790, SACE_RS18970, SACE_RS20330, SACE_RS20335, SACE_4893, SACE_RS24220, SACE_RS24235, SACE_RS25225, SACE_RS25230, degU, SACE_RS32210, SACE_6702, SACE_RS32255, SACE_RS32300, SACE_RS34075, SACE_RS34080, SACE_RS34085, SACE_RS34995, SACE_RS35000, macS, SACE_RS35555
Helix_turn_helix, Lux Regulon, and Histidine kinase: SACE_RS00695, SACE_RS00705, SACE_RS03880, SACE_RS03885, SACE_RS03890, SACE_RS03895, SACE_RS05970, SACE_RS05975, SACE_RS08165, SACE_RS08170, SACE_RS08390, SACE_RS08395, SACE_RS08985, SACE_RS09395, SACE_RS09400, SACE_RS12460, SACE_RS14980, SACE_RS16045, SACE_RS16055, SACE_RS16390, SACE_RS16920, SACE_RS17780, SACE_RS17785, SACE_RS17790, SACE_RS18970, SACE_RS20330, SACE_RS20335, SACE_4893, SACE_RS24220, SACE_RS24235, SACE_RS25225, SACE_RS25230, degU, SACE_RS32210, SACE_6702, SACE_RS32255, SACE_RS32300, SACE_RS34075, SACE_RS34080, SACE_RS34085, SACE_RS34995, SACE_RS35000, macS, SACE_RS35555
Helix_turn_helix, Lux Regulon, and Histidine kinase: SACE_RS00695, SACE_RS00705, SACE_RS05970, SACE_RS05975, SACE_RS08165, SACE_RS08170, SACE_RS08390, SACE_RS08395, SACE_RS08985, SACE_RS09395, SACE_RS09400, SACE_RS12460, SACE_RS14980, SACE_RS16045, SACE_RS16055, SACE_RS16390, SACE_RS16920, SACE_RS18970, SACE_RS20330, SACE_RS20335, SACE_4893, SACE_RS24220, SACE_RS24235, SACE_RS25225, SACE_RS25230, degU, SACE_RS32210, SACE_6702, SACE_RS32255, SACE_RS32300, SACE_RS34075, SACE_RS34080, SACE_RS34085, SACE_RS34995, SACE_RS35000, macS, SACE_RS35555
Helix_turn_helix, Lux Regulon, and Histidine kinase: SACE_RS00695, SACE_RS00705, SACE_RS05970, SACE_RS05975, SACE_RS08165, SACE_RS08170, SACE_RS08390, SACE_RS08395, SACE_RS08985, SACE_RS09395, SACE_RS09400, SACE_RS12460, SACE_RS14980, SACE_RS16045, SACE_RS16055, SACE_RS16390, SACE_RS16920, SACE_RS18970, SACE_RS20330, SACE_RS20335, SACE_4893, SACE_RS24220, SACE_RS24235, SACE_RS25225, SACE_RS25230, degU, SACE_RS32210, SACE_6702, SACE_RS32255, SACE_RS32300, SACE_RS34995, SACE_RS35000
Histidine kinase, and Helix_turn_helix, Lux Regulon: SACE_RS00695, SACE_RS00705, SACE_RS08165, SACE_RS08170, SACE_RS08390, SACE_RS08395, SACE_RS09395, SACE_RS09400, SACE_RS12460, SACE_RS14980, SACE_RS16045, SACE_RS16055, SACE_RS16390, SACE_RS18970, SACE_RS20330, SACE_RS20335, SACE_4893, SACE_RS24220, SACE_RS24235, SACE_RS25225, SACE_RS25230, degU, SACE_6702, SACE_RS32255, SACE_RS32300, SACE_RS34995, SACE_RS35000
Histidine kinase, and Helix_turn_helix, Lux Regulon: SACE_RS08165, SACE_RS08170, SACE_RS08390, SACE_RS08395, SACE_RS09395, SACE_RS09400, SACE_RS14980, SACE_RS16045, SACE_RS16055, SACE_RS16390, SACE_RS18970, SACE_RS20330, SACE_RS20335, SACE_RS24220, SACE_RS24235, degU, SACE_6702, SACE_RS32255, SACE_RS32300, SACE_RS34995, SACE_RS35000
